A KEGG organism pathway
Organism: Streptomyces formicae (Prokaryotes > Bacteria > Actinomycetota > Streptomyces)
Genes are placed on KEGG's reference pathway by orthology. The organism may not use every step.

Reactions
- 3-Chloro-2-methyldienelactone => 3-Chloro-2-methylmaleylacetate. 3-Chloro-2-methyldienelactone + H2O <=> 3-Chloro-2-methylmaleylacetate (R09220, EC 3.1.1.45). Catalysed by carboxymethylenebutenolidase: KY5_7670.
- 2-Chloro-5-methyl-cis-dienelactone => 2-Chloro-5-methylmaleylacetate. 2-Chloro-5-methyl-cis-dienelactone + H2O <=> 2-Chloro-5-methylmaleylacetate (R09222, EC 3.1.1.45). Catalysed by carboxymethylenebutenolidase: KY5_7670.

The pathway described above: Toluene degradation - Streptomyces formicae
KEGG pathway sfk00623
Class: Metabolism > Xenobiotics biodegradation and metabolism
